A KEGG organism pathway
Organism: Nasonia vitripennis (jewel wasp) (Eukaryotes > Animals > Insects > Hymenoptera)
Projected from a reference pathway through KEGG orthologs, so not all of it need apply to this organism.

[Interactions and regulation (reference wiring, genes placed by orthology)]
Key: -> activation, -| inhibition, => induced expression, =| repressed expression, --- binding, -+- dissociation, ..> indirect effect, -/- lost interaction, ... state change.
100121539 [ZNF143_76] --- Hcf
116416195 [MMAB] -> Cob(II)alamin (binding/association)
Cob(II)alamin --- 100114809 [MMADHC]
Cob(II)alamin -> 100114809 [MMADHC] (binding/association)
100114809 [MMADHC] ... Cob(II)alamin

[Genes]
100114809: methylmalonic aciduria and homocystinuria type D homolog, mitochondrial isoform X1 [K26006]
116416195: corrinoid adenosyltransferase [K00798; EC 2.5.1.17]
100121539: zinc finger protein 143 [K20828]
Hcf (100122420): host cell factor isoform X1 [K14966]
Prx2 (100116729): peroxiredoxin 1 [K13279; EC 1.11.1.24]

Name of this pathway: Cobalamin transport and metabolism - Nasonia vitripennis (jewel wasp)
KEGG pathway nvi04980
Class: Organismal Systems > Digestive system
